Organism: Shouchella clausii DSM 8716, genome GCF_002250115.1 (Bacilli); 2 of 3 orthologous groups of one pathway present.

- ThrB, Homoserine kinase (COG0083; EC 2.7.1.39): BC8716_RS13240 (WP_094426403.1, 297 aa)
  L-homoserine + ATP = O-phospho-L-homoserine + ADP + H(+)
- ThrC, Threonine synthase (COG0498; EC 4.2.3.1): BC8716_RS11905 (WP_094425949.1, 375 aa), BC8716_RS13235 (WP_094426401.1, 356 aa)
  O-phospho-L-homoserine + H2O = L-threonine + phosphate
Not found in this genome: SrkA (COG2334)

Pathway or system: Threonine biosynthesis.
